# Phosphonate and phosphinate metabolism - Pseudalgibacter alginicilyticus
KEGG pathway ahz00440
Organism: Pseudalgibacter alginicilyticus (Prokaryotes > Bacteria > Bacteroidota > Pseudalgibacter)
Derived from the reference map by orthology, which does not show that the pathway is active here.
Class: Metabolism > Metabolism of other amino acids

Reactions
  alpha-D-Ribose 1,2-cyclic phosphate 5-phosphate => D-Ribose 1,5-bisphosphate. alpha-D-Ribose 1,2-cyclic phosphate 5-phosphate + H2O <=> D-Ribose 1,5-bisphosphate (R10205, EC 3.1.4.55). Catalysed by phosphoribosyl 1,2-cyclic phosphate phosphodiesterase: APS56_02280.
  (1R)-(2-Amino-1-hydroxyethyl)phosphonate => Phosphonoacetaldehyde. (1R)-(2-Amino-1-hydroxyethyl)phosphonate <=> Phosphonoacetaldehyde + Ammonia (R13195, EC 4.3.1.33). Catalysed by (R)-1-hydroxy-2-aminoethylphosphonate ammonia-lyase: APS56_00595.
